# Propanoate metabolism - Bacillus albus
KEGG pathway balu00640
Organism: Bacillus albus (Prokaryotes > Bacteria > Bacilli > Bacillus)
Projected from a reference pathway through KEGG orthologs, so not all of it need apply to this organism.
Class: Metabolism > Carbohydrate metabolism

## Reactions
* Propanoyl-CoA <=> Propenoyl-CoA. Electron-transferring flavoprotein + Propanoyl-CoA <=> Reduced electron-transferring flavoprotein + Propenoyl-CoA (R04432, EC 1.3.8.1). Catalysed by butyryl-CoA dehydrogenase: acdA (QRY64_29495).
* 3-Oxopropanoate => Acetyl-CoA. 3-Oxopropanoate + CoA + NAD+ <=> Acetyl-CoA + CO2 + NADH + H+ (R00705, EC 1.2.1.18, 1.2.1.27). Catalysed by malonate-semialdehyde dehydrogenase (acetylating) / methylmalonate-semialdehyde dehydrogenase: QRY64_01530, QRY64_14015.
* 3-Oxopropanoate => Acetyl-CoA. 3-Oxopropanoate + CoA + NADP+ <=> Acetyl-CoA + CO2 + NADPH + H+ (R00706, EC 1.2.1.18). Catalysed by malonate-semialdehyde dehydrogenase (acetylating) / methylmalonate-semialdehyde dehydrogenase: QRY64_01530, QRY64_14015.
* (S)-Methylmalonyl-CoA <=> (R)-Methylmalonyl-CoA. (R)-Methylmalonyl-CoA <=> (S)-Methylmalonyl-CoA (R02765, EC 5.1.99.1). Catalysed by methylmalonyl-CoA/ethylmalonyl-CoA epimerase: QRY64_11685.
* Oxaloacetate + Propanoyl-CoA <=> 2-Methylcitrate. 2-Methylcitrate + CoA <=> Propanoyl-CoA + Oxaloacetate + H2O (R00931, EC 2.3.3.5). Catalysed by 2-methylcitrate synthase: citZ (QRY64_25880).
* 2-Methylcitrate => (Z)-But-2-ene-1,2,3-tricarboxylate. 2-Methylcitrate <=> (Z)-But-2-ene-1,2,3-tricarboxylate + H2O (R04424, EC 4.2.1.79). Catalysed by 2-methylcitrate dehydratase: prpD (QRY64_13995).
* (Z)-But-2-ene-1,2,3-tricarboxylate <=> (2S,3R)-3-Hydroxybutane-1,2,3-tricarboxylate. (2S,3R)-3-Hydroxybutane-1,2,3-tricarboxylate <=> (Z)-But-2-ene-1,2,3-tricarboxylate + H2O (R04425, EC 4.2.1.99). Catalysed by aconitate hydratase A / 2-methylisocitrate dehydratase: acnA (QRY64_20700).
* (2S,3R)-3-Hydroxybutane-1,2,3-tricarboxylate <=> Succinate. (2S,3R)-3-Hydroxybutane-1,2,3-tricarboxylate <=> Pyruvate + Succinate (R00409, EC 4.1.3.30). Catalysed by isocitrate/methylisocitrate lyase: aceA (QRY64_08130); methylisocitrate lyase: prpB (QRY64_14000).
* Propanoyl-CoA <=> Propionyladenylate. Propionyladenylate + CoA <=> AMP + Propanoyl-CoA (R00926, EC 6.2.1.1). Catalysed by acetyl-CoA synthetase: QRY64_14815, QRY64_26150, acsA (QRY64_26255).
* Propionyladenylate <=> Propanoate. ATP + Propanoate <=> Diphosphate + Propionyladenylate (R01354, EC 6.2.1.1). Catalysed by acetyl-CoA synthetase: QRY64_14815, QRY64_26150, acsA.
* Propanoyl phosphate <=> Propanoyl-CoA. Propanoyl-CoA + Orthophosphate <=> Propanoyl phosphate + CoA (R00921, EC 2.3.1.8). Catalysed by phosphate acetyltransferase: pta (QRY64_29715).
* 2-Oxobutanoate <=> Propanoyl-CoA. 2-Oxobutanoate + CoA <=> Propanoyl-CoA + Formate (R06987, EC 2.3.1.54). Catalysed by formate C-acetyltransferase: pflB (QRY64_04845).
* Thiamin diphosphate + 2-Oxobutanoate => 2-(alpha-Hydroxypropyl)thiamine diphosphate. 2-Oxobutanoate + Thiamin diphosphate <=> 2-(alpha-Hydroxypropyl)thiamine diphosphate + CO2 (R10996, EC 1.2.4.4). Catalysed by 2-oxoisovalerate dehydrogenase E1 component subunit alpha: bfmBAA (QRY64_23730); 2-oxoisovalerate dehydrogenase E1 component subunit beta: bfmBAB (QRY64_23725).
* 2-(alpha-Hydroxypropyl)thiamine diphosphate + Enzyme N6-(lipoyl)lysine <=> Enzyme N6-(S-propyldihydrolipoyl)lysine + Thiamin diphosphate (R10997, EC 1.2.4.4). Catalysed by 2-oxoisovalerate dehydrogenase E1 component subunit alpha: bfmBAA; 2-oxoisovalerate dehydrogenase E1 component subunit beta: bfmBAB.
* Enzyme N6-(S-propyldihydrolipoyl)lysine => Enzyme N6-(dihydrolipoyl)lysine + Propanoyl-CoA. Propanoyl-CoA + Enzyme N6-(dihydrolipoyl)lysine <=> CoA + Enzyme N6-(S-propyldihydrolipoyl)lysine (R10998, EC 2.3.1.168). Catalysed by 2-oxoisovalerate dehydrogenase E2 component (dihydrolipoyl transacylase): QRY64_23720.
* Enzyme N6-(dihydrolipoyl)lysine => Enzyme N6-(lipoyl)lysine. Enzyme N6-(dihydrolipoyl)lysine + NAD+ <=> Enzyme N6-(lipoyl)lysine + NADH + H+ (R07618, EC 1.8.1.4). Catalysed by dihydrolipoyl dehydrogenase: lpdA (QRY64_15700), lpdA (QRY64_22735), lpdA (QRY64_23735).
* Propanoate <=> Propanoyl phosphate. ATP + Propanoate <=> ADP + Propanoyl phosphate (R01353, EC 2.7.2.1). Catalysed by acetate kinase: ackA (QRY64_26110).
* Propenoyl-CoA => Propanoyl-CoA. Propanoyl-CoA + NADP+ <=> Propenoyl-CoA + NADPH + H+ (R00919, EC 1.3.1.-). Catalysed by acrylyl-CoA reductase (NADPH): QRY64_06360.
* beta-Alanine <=> 3-Oxopropanoate. beta-Alanine + 2-Oxoglutarate <=> 3-Oxopropanoate + L-Glutamate (R00908, EC 2.6.1.19). Catalysed by 4-aminobutyrate aminotransferase / (S)-3-amino-2-methylpropionate transaminase / 5-aminovalerate transaminase: gabT (QRY64_04190).
* Acetyl-CoA => Malonyl-CoA. ATP + Acetyl-CoA + HCO3- <=> ADP + Orthophosphate + Malonyl-CoA (R00742, EC 6.4.1.2). Catalysed by acetyl-CoA carboxylase, biotin carboxylase subunit: QRY64_14790, accC (QRY64_23840); acetyl-CoA carboxylase carboxyl transferase subunit alpha: accA (QRY64_25910); acetyl-CoA carboxylase carboxyl transferase subunit beta: accD (QRY64_25915); acetyl-CoA carboxylase biotin carboxyl carrier protein: QRY64_14795, accB (QRY64_23845).
* (S)-Methylmalonate semialdehyde => Propanoyl-CoA. (S)-Methylmalonate semialdehyde + CoA + NAD+ <=> Propanoyl-CoA + CO2 + NADH + H+ (R00935, EC 1.2.1.27). Catalysed by malonate-semialdehyde dehydrogenase (acetylating) / methylmalonate-semialdehyde dehydrogenase: QRY64_01530, QRY64_14015.
* Succinate <=> Succinyl-CoA. ATP + Succinate + CoA <=> ADP + Orthophosphate + Succinyl-CoA (R00405, EC 6.2.1.5). Catalysed by succinyl-CoA synthetase alpha subunit: sucD (QRY64_22060); succinyl-CoA synthetase beta subunit: sucC (QRY64_22065).
* 2-Hydroxybutanoic acid <=> 2-Oxobutanoate. 2-Hydroxybutanoic acid + NAD+ <=> 2-Oxobutanoate + NADH + H+ (R01000, EC 1.1.1.27). Catalysed by L-lactate dehydrogenase: QRY64_11745, QRY64_27290.
* Glycerone phosphate => Methylglyoxal. Glycerone phosphate <=> Methylglyoxal + Orthophosphate (R01016, EC 4.2.3.3). Catalysed by methylglyoxal synthase: mgsA (QRY64_10080).
* (S)-Lactaldehyde <=> Methylglyoxal. (S)-Lactaldehyde + NADP+ <=> Methylglyoxal + NADPH + H+ (R02260, EC 1.1.1.283). Catalysed by methylglyoxal/glyoxal reductase: QRY64_03445, QRY64_19620, QRY64_23420, QRY64_28225.

## Modules complete in this genome
* Methylcitrate cycle (M00982)
